Two-component system - Psychrobacter urativorans
KEGG pathway pur02020
Organism: Psychrobacter urativorans (Prokaryotes > Bacteria > other Gammaproteobacteria > Psychrobacter)
Genes are placed on KEGG's reference pathway by orthology. The organism may not use every step.
Class: Environmental Information Processing > Signal transduction

Two-component signal transduction systems enable bacteria to sense, respond, and adapt to changes in their environment or in their intracellular state. Each two-component system consists of a sensor protein-histidine kinase (HK) and a response regulator (RR). In the prototypical two-component pathway, the sensor HK phosphorylates its own conserved His residue in response to a signal(s) in the environment. Subsequently, the phosphoryl group of HK is transferred onto a specific Asp residue on the RR. The activated RR can then effect changes in cellular physiology, often by regulating gene expression. Two-component pathways thus often enable cells to sense and respond to stimuli by inducing changes in transcription.

Interactions and regulation (reference wiring, genes placed by orthology)
- Potassium cation is linked to AOC03_05650 [envZ] (relation type not given).
- AOC03_05650 [envZ] activates AOC03_07085 [ompR] by phosphorylation.
- AOC03_05660 [rstB] activates AOC03_05665 [rstA] by phosphorylation.
- L-Noradrenaline/L-Adrenaline activates AOC03_00995 [qseC].
- AOC03_00995 [qseC] activates AOC03_00990 [qseB] by phosphorylation.
- The complex of AOC03_02885 [pilR] + AOC03_07560 [rpoN] induces expression of AOC03_07810 [pilA]/AOC03_07825 [pilA].
- L-Noradrenaline/L-Adrenaline is linked to AOC03_00995 [qseC] (relation type not given).
- The complex of AOC03_04570 [pilJ] + AOC03_04560 [chpA] + AOC03_04575 [pilI] activates AOC03_04585 [pilG] and AOC03_04580 [pilH] by phosphorylation.
- AOC03_08370 [cheA] activates AOC03_08375 [cheY] by phosphorylation.
- AOC03_04560 [chpA] activates AOC03_04555 [chpB] by phosphorylation.
- AOC03_04555 [chpB] inhibits AOC03_04570 [pilJ] by demethylation.
- AOC03_04565 [pilK] activates AOC03_04570 [pilJ] by methylation.
- AOC03_10280 [lytS] activates AOC03_10285 [lytT] by phosphorylation.
- AOC03_06890 [algZ] activates AOC03_06895 [algR] by phosphorylation.
- AOC03_08990 [two-component system, sensor histidine kinase]/AOC03_02265 [two-component system, sensor histidine kinase] activates AOC03_00840 [hptB] by phosphorylation.

Genes
- AOC03_05135: phosphate regulon transcriptional regulatory protein PhoB [K07657]
- AOC03_00955: phosphate ABC transporter substrate-binding protein [K02040]
- AOC03_05650: histidine kinase [K07638; EC 2.7.13.3]
- AOC03_07085: chemotaxis protein CheY [K07659]
- AOC03_00910: histidine kinase [K07640; EC 2.7.13.3]
- AOC03_05660: histidine kinase [K07639; EC 2.7.13.3]
- AOC03_05665: chemotaxis protein CheY [K07661]
- AOC03_07205: serine protease [K04771; EC 3.4.21.107]
- AOC03_00995: histidine kinase [K07645; EC 2.7.13.3]
- AOC03_00990: transcriptional regulator [K07666]
- AOC03_06455: chromosomal replication initiation protein [K02313]
- AOC03_09230: hypothetical protein [K08641; EC 3.4.13.22]
- AOC03_01040: malate dehydrogenase [K00027; EC 1.1.1.38]
- AOC03_10280: hypothetical protein [K07704; EC 2.7.13.3]
- AOC03_10285: hypothetical protein [K07705]
- AOC03_06890: histidine kinase [K08082; EC 2.7.13.3]
- AOC03_06895: chemotaxis protein CheY [K08083]
- sirA (AOC03_02875): response regulator [K07689]
- AOC03_11000: carbon storage regulator [K03563]
- AOC03_12085: hypothetical protein [K27078]
- AOC03_12030: hypothetical protein [K27078]
- AOC03_08660: protein-PII uridylyltransferase [K00990; EC 2.7.7.59]
- glnA (AOC03_00380): glutamine synthetase [K01915; EC 6.3.1.2]
- AOC03_11265: acetyl-CoA acetyltransferase [K00626; EC 2.3.1.9]
- AOC03_07860: acetyl-CoA acetyltransferase [K00626; EC 2.3.1.9]
- AOC03_02885: Fis family transcriptional regulator [K02667]
- AOC03_07560: RNA polymerase sigma-54 factor [K03092]
- AOC03_07810: fimbrial protein [K02650]
- AOC03_07825: hypothetical protein [K02650]
- AOC03_08370: chemotaxis protein CheA [K03407; EC 2.7.13.3]
- AOC03_08375: response regulator receiver protein [K03413]
- AOC03_04565: hypothetical protein [K02661]
- AOC03_04570: chemotaxis protein [K02660]
- AOC03_04575: chemotaxis protein CheW [K02659]
- AOC03_04560: chemotaxis protein CheY [K06596]
- AOC03_04585: pilus assembly protein PilG [K02657]
- AOC03_04580: chemotaxis protein CheY [K02658]
- AOC03_04555: chemotaxis protein CheB [K06597]
- AOC03_08165: amino acid ABC transporter ATP-binding protein [K10004; EC 7.4.2.1]
- AOC03_08160: amino acid ABC transporter permease [K10002]
- AOC03_08155: amino acid ABC transporter permease [K10003]
- AOC03_08150: ABC transporter [K10001]
- AOC03_01210: glutaminase [K01425; EC 3.5.1.2]
- AOC03_02655: ubiquinol-cytochrome c reductase iron-sulfur subunit [K00411; EC 7.1.1.8]
- AOC03_02660: cytochrome B [K00412]
- AOC03_02665: cytochrome C [K00413]
- AOC03_10380: cytochrome C oxidase Cbb3 [K00404; EC 7.1.1.9]
- AOC03_10375: peptidase S41 [K00405]
- AOC03_10370: cytochrome C [K00407]
- AOC03_10365: cytochrome C [K00406]
- AOC03_10735: cytochrome D ubiquinol oxidase subunit I [K00425; EC 7.1.1.7]
- AOC03_10730: ubiquinol oxidase subunit II [K00426; EC 7.1.1.7]
- AOC03_03150: sugar ABC transporter substrate-binding protein [K01991]
- AOC03_00255: protein tyrosine phosphatase [K25307; EC 3.1.3.48]
- AOC03_03145: protein tyrosine phosphatase [K25307; EC 3.1.3.48]
- AOC03_03140: lipopolysaccharide biosynthesis protein [K16692; EC 2.7.10.3]
- AOC03_08990: histidine kinase [K20974; EC 2.7.13.3]
- AOC03_02265: histidine kinase [K20974; EC 2.7.13.3]
- AOC03_00840: histidine kinase [K20976]
